Organism: Parasphingopyxis lamellibrachiae. Proteins placed by automatic annotation (unreviewed entries).

Member: glucose-6-phosphate isomerase (EC 5.3.1.9). Genes: pgi (DFR46_2799, A0A3D9FIX8)
  alpha-D-glucose 6-phosphate = beta-D-fructose 6-phosphate [RHEA:11816]
Member: triose-phosphate isomerase (EC 5.3.1.1). Genes: tpiA (DFR46_0394, A0A3D9FCE0)
  D-glyceraldehyde 3-phosphate = dihydroxyacetone phosphate [RHEA:18585]
Member: phosphoenolpyruvate carboxykinase (ATP) (EC 4.1.1.49). Genes: pckA (DFR46_0645, A0A3D9FEY6)
  oxaloacetate + ATP = phosphoenolpyruvate + ADP + CO2 [RHEA:18617]
Member: pyruvate carboxylase (EC 6.4.1.1). Genes: DFR46_2898 (A0A3D9F874)
  hydrogencarbonate + pyruvate + ATP = oxaloacetate + ADP + phosphate + H(+) [RHEA:20844]

Pathway: gluconeogenesis (carbohydrate biosynthesis) in Parasphingopyxis lamellibrachiae.
